One subsystem of AGORA2 Paeniclostridium sordellii R31809, a genome-scale metabolic model of Paeniclostridium sordellii R31809, version 2.01: 5 reactions and 5 genes.
Reactions are grouped by the subsystem they have in other AGORA2 strains.

1. Histidase, EC 4.3.1.3
   L-histidine → Ammonium + Urocanate  (cytoplasm)
   Genes: Paeniclostridium_sordellii_R31809__.RAST.CDS.124

2. Urocanase, EC 4.2.1.49
   H2O + Urocanate → 4-Imidazolone-5-propanoate  (cytoplasm)
   Genes: Paeniclostridium_sordellii_R31809__.RAST.CDS.125

3. Imidazolonepropionase, EC 3.5.2.7
   4-Imidazolone-5-propanoate + H2O → N-Formimidoyl-L-glutamate + H+  (cytoplasm)
   Genes: Paeniclostridium_sordellii_R31809__.RAST.CDS.127

4. histidinol-phosphatase, EC 3.1.3.15
   H2O + L-Histidinol phosphate → L-Histidinol + phosphate  (cytoplasm)
   Genes: Paeniclostridium_sordellii_R31809__.RAST.CDS.3122

5. Imidazole Acetaldeyde Dehydrogenase, EC 1.2.1.3
   H2O + imidazole-4-acetaldehyde + NAD+ → 2 H+ + imidazol-4-ylacetate + NADH  (cytoplasm)
   Genes: Paeniclostridium_sordellii_R31809__.RAST.CDS.441

Genes: Paeniclostridium_sordellii_R31809__.RAST.CDS.124, Paeniclostridium_sordellii_R31809__.RAST.CDS.3122, Paeniclostridium_sordellii_R31809__.RAST.CDS.441, Paeniclostridium_sordellii_R31809__.RAST.CDS.127, Paeniclostridium_sordellii_R31809__.RAST.CDS.125

Subsystem: Histidine metabolism